Menaquinone biosynthesis in Bipolaricaulis sanaerobius (SeqCode)

Class: Quinol/quinone metabolism. Proteins placed by automatic annotation (unreviewed entries).

Other members. Genes: menC (BARAN1_0435, A0A2X3L109)
